Glycine, serine, alanine, and threonine metabolism in Cryptosporangium arvum DSM 44712
Subsystem of EMBL GEMs Cryptosporangium arvum DSM 44712, a genome-scale metabolic model of Cryptosporangium arvum DSM 44712. It holds 3 reactions and 4 genes.
The model file names no subsystems; reactions are grouped by the subsystem or pathway that their identifiers have in BiGG, VMH, KEGG or MetaCyc, so a group may be only a fragment of its pathway.

1. HSDx, EC 1.1.1.3
   L-Homoserine + NAD+ <=> L-Aspartate 4-semialdehyde + H+ + NADH  (cytosol)
   Genes: WP_035857268.1

2. L-allo-Threonine Aldolase (THRA2i), EC 4.1.2.5
   L-Allo-threonine => Acetaldehyde + Glycine  (cytosol)
   Genes: WP_035856962.1 or WP_051571654.1

3. Threonine aldolase (THRAi), EC 4.1.2.5
   L-Threonine => Acetaldehyde + Glycine  (cytosol)
   Genes: WP_035850056.1 or WP_035856962.1 or WP_051571654.1

Genes: WP_035857268.1, WP_035856962.1, WP_051571654.1, WP_035850056.1